Organism: Trypanosoma equiperdum. Proteins placed by automatic annotation (unreviewed entries).

Other members. Genes: TEOVI_000651000 (A0A1G4I0E5)

Pathway: polypeptide chain elongation (protein biosynthesis) in Trypanosoma equiperdum.
